Pathway: Phenylalanine, tyrosine and tryptophan biosynthesis - Trichogramma pretiosum
KEGG pathway tpre00400
Organism: Trichogramma pretiosum (Eukaryotes > Animals > Insects > Hymenoptera)
Projected from a reference pathway through KEGG orthologs, so not all of it need apply to this organism.
Class: Metabolism > Amino acid metabolism

## Reactions
- Phenylpyruvate <=> L-Phenylalanine. L-Phenylalanine + 2-Oxoglutarate <=> Phenylpyruvate + L-Glutamate (R00694, EC 2.6.1.1, 2.6.1.5). Catalysed by tyrosine aminotransferase: Tat (106654653); aspartate aminotransferase, cytoplasmic: Got1 (106648220); aspartate aminotransferase, mitochondrial: Got2 (106653639).
- 3-(4-Hydroxyphenyl)pyruvate <=> L-Tyrosine. L-Tyrosine + 2-Oxoglutarate <=> 3-(4-Hydroxyphenyl)pyruvate + L-Glutamate (R00734, EC 2.6.1.1, 2.6.1.5). Catalysed by tyrosine aminotransferase: Tat; aspartate aminotransferase, cytoplasmic: Got1; aspartate aminotransferase, mitochondrial: Got2.
- L-Phenylalanine => L-Tyrosine. Tetrahydrobiopterin + L-Phenylalanine + Oxygen <=> Dihydrobiopterin + L-Tyrosine + H2O (R01795, EC 1.14.16.1). Catalysed by phenylalanine-4-hydroxylase: Hn (106648612).
